# Secondary metabolism > betaines

Organism: Populus trichocarpa
Source: MapMan bin assignment (PLAZA 5.0)

Secondary metabolism > betaines > glycinebetaine biosynthesis (3):
- LOC7462540 (aminoaldehyde dehydrogenase 2, peroxisomal)
- LOC7484775 (aminoaldehyde dehydrogenase 2, peroxisomal)
- LOC7485492 (choline monooxygenase, chloroplastic)

Identifier: 9.3
Parent bin: Secondary metabolism
Child terms with annotated genes: Secondary metabolism > betaines > glycinebetaine biosynthesis (3)
